Thiamine diphosphate biosynthesis in Defluviitalea raffinosedens

Class: Cofactor biosynthesis. Proteins placed by automatic annotation (unreviewed entries).

Sub-pathway: 4-methyl-5-(2-phosphoethyl)-thiazole from 5-(2-hydroxyethyl)-4-methylthiazole
Step 1 of 1: hydroxyethylthiazole kinase (EC 2.7.1.50). Genes: thiM (GND95_11355, A0A7C8HE52), GND95_10560 (A0A7C8LDM2), GND95_10565 (A0A7C8LG57), GND95_09965 (A0A7C8LSN7)
  5-(2-hydroxyethyl)-4-methylthiazole + ATP = 4-methyl-5-(2-phosphooxyethyl)-thiazole + ADP + H(+) [RHEA:24212]

Sub-pathway: thiamine phosphate from 4-amino-2-methyl-5-diphosphomethylpyrimidine and 4-methyl-5-(2-phosphoethyl)-thiazole
Step 1 of 1: thiamine phosphate synthase (EC 2.5.1.3). Genes: thiE (GND95_10570, A0A7C8LBQ1)
  2-[(2R,5Z)-2-carboxy-4-methylthiazol-5(2H)-ylidene]ethyl phosphate + 4-amino-2-methyl-5-(diphosphooxymethyl)pyrimidine + 2 H(+) = thiamine phosphate + CO2 + diphosphate [RHEA:47844]
  4-methyl-5-(2-phosphooxyethyl)-thiazole + 4-amino-2-methyl-5-(diphosphooxymethyl)pyrimidine + H(+) = thiamine phosphate + diphosphate [RHEA:22328]
  2-(2-carboxy-4-methylthiazol-5-yl)ethyl phosphate + 4-amino-2-methyl-5-(diphosphooxymethyl)pyrimidine + 2 H(+) = thiamine phosphate + CO2 + diphosphate [RHEA:47848]
Step 1 of 1: thiamine phosphate synthase (EC 2.5.1.3). Genes: thiE (GND95_11360, A0A7C8HEQ2)
  2-(2-carboxy-4-methylthiazol-5-yl)ethyl phosphate + 4-amino-2-methyl-5-(diphosphooxymethyl)pyrimidine + 2 H(+) = thiamine phosphate + CO2 + diphosphate [RHEA:47848]
  4-methyl-5-(2-phosphooxyethyl)-thiazole + 4-amino-2-methyl-5-(diphosphooxymethyl)pyrimidine + H(+) = thiamine phosphate + diphosphate [RHEA:22328]
  2-[(2R,5Z)-2-carboxy-4-methylthiazol-5(2H)-ylidene]ethyl phosphate + 4-amino-2-methyl-5-(diphosphooxymethyl)pyrimidine + 2 H(+) = thiamine phosphate + CO2 + diphosphate [RHEA:47844]

Not placed at a step:
Member: tRNA uracil 4-sulfurtransferase (EC 2.8.1.4). Genes: thiI (GND95_02225, A0A7C8HGH3)
  [ThiI sulfur-carrier protein]-S-sulfanyl-L-cysteine + a uridine in tRNA + 2 reduced [2Fe-2S]-[ferredoxin] + ATP + H(+) = [ThiI sulfur-carrier protein]-L-cysteine + a 4-thiouridine in tRNA + 2 oxidized [2Fe-2S]-[ferredoxin] + AMP + diphosphate [RHEA:24176]
  [ThiS sulfur-carrier protein]-C-terminal Gly-Gly-AMP + S-sulfanyl-L-cysteinyl-[cysteine desulfurase] + AH2 = [ThiS sulfur-carrier protein]-C-terminal-Gly-aminoethanethioate + L-cysteinyl-[cysteine desulfurase] + A + AMP + 2 H(+) [RHEA:43340]
Member: phosphomethylpyrimidine synthase (EC 4.1.99.17). Genes: thiC (GND95_09955, A0A7C8HF48)
  5-amino-1-(5-phospho-beta-D-ribosyl)imidazole + S-adenosyl-L-methionine = 4-amino-2-methyl-5-(phosphooxymethyl)pyrimidine + CO + 5'-deoxyadenosine + formate + L-methionine + 3 H(+) [RHEA:24840]
